# Protein homeostasis > proteolysis > metallopeptidase activities > FtsH endopeptidase activities > FtsH plastidial protease complexes > component FtsH7/9

Organism: Lotus japonicus
Source: MapMan bin assignment (MapMan store resource 543)

Genes assigned to this bin (2):
- lotjagi1g1v0122800
- lotjagi6g1v0132900

Identifier: 19.4.5.8.2.2
Parent bin: Protein homeostasis > proteolysis > metallopeptidase activities > FtsH endopeptidase activities > FtsH plastidial protease complexes
